# Protein biosynthesis > translation initiation > mRNA loading > mRNA poly-A-tail binding factor (PABP)

Organism: Prasinoderma coloniale
Source: MapMan bin assignment (PLAZA 5.0)

Genes assigned to this bin (1):
- PRCOL_00001667

Identifier: 17.4.2.5
Parent bin: Protein biosynthesis > translation initiation > mRNA loading
